A KEGG organism pathway
Organism: Bacillus tropicus (Prokaryotes > Bacteria > Bacilli > Bacillus)
Projected from a reference pathway through KEGG orthologs, so not all of it need apply to this organism.

[Reaction sequence 1 (genes listed for only part of it)]
(1) D-Mannose => D-Mannose 6-phosphate. Reaction R01326. No gene is listed for this step.
(2) D-Mannose 6-phosphate <=> D-Mannose 1-phosphate (R01818, EC 5.4.2.8). Catalysed by mannose-1-phosphate guanylyltransferase / phosphomannomutase: FJR70_15125.
(3) D-Mannose 1-phosphate => GDP-mannose. GTP + D-Mannose 1-phosphate <=> Diphosphate + GDP-mannose (R00885, EC 2.7.7.13). Catalysed by mannose-1-phosphate guanylyltransferase / phosphomannomutase: FJR70_15125.

[Further reactions]
- D-Fructose 6-phosphate => D-Fructose 1,6-bisphosphate. ATP + D-Fructose 6-phosphate <=> ADP + D-Fructose 1,6-bisphosphate (R00756, EC 2.7.1.11). Catalysed by 6-phosphofructokinase 1: pfkA (FJR70_16735).
- D-Fructose 1,6-bisphosphate => D-Fructose 6-phosphate. D-Fructose 1,6-bisphosphate + H2O <=> D-Fructose 6-phosphate + Orthophosphate (R00762, EC 3.1.3.11). Catalysed by fructose-1,6-bisphosphatase II: glpX (FJR70_20815), glpX (FJR70_19035).
- D-Fructose 1,6-bisphosphate <=> D-Glyceraldehyde 3-phosphate. D-Fructose 1,6-bisphosphate <=> Glycerone phosphate + D-Glyceraldehyde 3-phosphate (R01068, EC 4.1.2.13). Catalysed by fructose-bisphosphate aldolase, class II: FJR70_20825, FJR70_06750.
- D-Glyceraldehyde 3-phosphate <=> Glycerone phosphate (R01015, EC 5.3.1.1). Catalysed by triosephosphate isomerase (TIM): FJR70_19780.
- D-Fructose 1-phosphate <=> Glycerone phosphate + D-Glyceraldehyde (R02568, EC 4.1.2.13). Catalysed by fructose-bisphosphate aldolase, class II: FJR70_20825, FJR70_06750.
- D-Fructose 1-phosphate => D-Fructose 1,6-bisphosphate. ATP + D-Fructose 1-phosphate <=> ADP + D-Fructose 1,6-bisphosphate (R13203, EC 2.7.1.56). Catalysed by 1-phosphofructokinase: pfkB (FJR70_11915).
- D-Fructose => D-Fructose 1-phosphate. Protein N(pi)-phospho-L-histidine + D-Fructose <=> Protein histidine + D-Fructose 1-phosphate (R03232, EC 2.7.1.202). Catalysed by fructose PTS system EIIBC or EIIC component: FJR70_11910.
- L-Fuculose 1-phosphate => (S)-Lactaldehyde + Glycerone phosphate. L-Fuculose 1-phosphate <=> Glycerone phosphate + (S)-Lactaldehyde (R02262, EC 4.1.2.17). Catalysed by L-fuculose-phosphate aldolase: FJR70_24040.
- D-Allose 6-phosphate <=> D-Allulose 6-phosphate (R09030, EC 5.3.1.6). Catalysed by ribose 5-phosphate isomerase B: rpiB (FJR70_20735).
- L-Fucose => L-Fucono-1,5-lactone. L-Fucose + NAD+ <=> L-Fucono-1,5-lactone + NADH + H+ (R08926, EC 1.1.1.122). Catalysed by D-threo-aldose 1-dehydrogenase: FJR70_02150, FJR70_18060.

[Compounds on the reference map, across all species]
D-Fructose 6-phosphate; D-Fructose; GDP-mannose; Glycerone phosphate; D-Glyceraldehyde 3-phosphate; D-Mannose; (S)-Lactate; L-Sorbose; alpha-D-Glucose; D-Mannose 6-phosphate; GDP-L-fucose; D-Fructose 1,6-bisphosphate; Mannitol; (S)-Lactaldehyde; Mannan; L-Rhamnose; D-Glyceraldehyde; D-Mannose 1-phosphate; D-Mannitol 1-phosphate; beta-D-Fructose 2,6-bisphosphate; D-Sorbitol; L-Rhamnulose; GDP-D-mannuronate; L-Fucose; D-Fructose 1-phosphate; Sorbitol 6-phosphate; L-Fuculose 1-phosphate; L-Rhamnulose 1-phosphate; GDP-4-dehydro-6-deoxy-D-mannose; Fructan; D-Allose; L-Fuconate; L-Fuculose; (Alginate)n; L-Rhamnonate; L-Rhamnofuranose; 1,4-beta-D-Mannan; Sorbose 1-phosphate; D-Allose 6-phosphate; GDP-6-deoxy-D-talose; L-Fucose 1-phosphate; L-Rhamnono-1,4-lactone; GDP-6-deoxy-D-mannose; beta-D-Fructose 2-phosphate; 2-Dehydro-3-deoxy-L-fuconate; 2-Dehydro-3-deoxy-L-rhamnonate; (beta-D-Mannuronate)n; Oligouronide with 4-deoxy-alpha-L-erythro-hex-4-enopyranuronosyl group; ADP-mannose; 2-(alpha-D-Mannosyl)-3-phosphoglycerate; 2-O-(alpha-D-Mannosyl)-D-glycerate; L-Fucono-1,5-lactone; D-Allulose 6-phosphate; 2,4-Diketo-3-deoxy-L-fuconate; beta-L-Fucopyranose

Name of this pathway: Fructose and mannose metabolism - Bacillus tropicus
KEGG pathway btro00051
Class: Metabolism > Carbohydrate metabolism

[Related pathways]
- Glycolysis / Gluconeogenesis; Galactose metabolism; Ascorbate and aldarate metabolism; Amino sugar and nucleotide sugar metabolism; Pyruvate metabolism
